Oxidoreductases: acting on the CH-NH2 group of donors (EC 1.4) in the metabolic network seed_Seed224324_1 of Aquifex aeolicus (strain VF5)

- L-Glutamate:NADP+ oxidoreductase (transaminating) (rxn00085): NADP(+) + 2 L-glutamate <=> 2-oxoglutarate + NADPH + H(+) + L-glutamine [cytoplasm]. Genes: peg.1092. EC 1.4.1.13
- glycine:oxygen oxidoreductase (deaminating) (rxn00269): glycine + O2 + H2O => glyoxylate + NH4(+) + H2O2 [cytoplasm]. Genes: peg.499. EC 1.4.3.19
- glycine oxidase (rxn07295): glycine => 2-iminoacetate [cytoplasm]. Genes: peg.499. EC 1.4.3.19
- glycine:lipoylprotein oxidoreductase (decarboxylating and acceptor-aminomethylating) (rxn06377): glycine + Lipoylprotein => CO2 + S Aminomethyldihydrolipoylprotein [cytoplasm]. Genes: peg.1323 or peg.772. EC 1.4.4.2
- L-Aspartic acid:oxygen oxidoreductase (deaminating) (rxn00262): L-aspartate + O2 + H2O => oxaloacetate + NH4(+) + H2O2 [cytoplasm]. Genes: peg.549. EC 1.4.3.16
- L-aspartate:oxygen oxidoreductase (rxn00338): L-aspartate + O2 => Iminoaspartate + H2O2 [cytoplasm]. Genes: peg.549. EC 1.4.3.16
